Selenocompound metabolism - Actinobacillus lignieresii
KEGG pathway alig00450
Organism: Actinobacillus lignieresii (Prokaryotes > Bacteria > other Gammaproteobacteria > Actinobacillus)
Projected from a reference pathway through KEGG orthologs, so not all of it need apply to this organism.
Class: Metabolism > Metabolism of other amino acids

Reactions
* L-Selenocysteine => L-Alanine + Hydrogen selenide. L-Selenocysteine + Reduced acceptor <=> Hydrogen selenide + L-Alanine + Acceptor (R03599, EC 4.4.1.16). Catalysed by cysteine desulfurase / selenocysteine lyase: nifS_1 (NCTC10568_01406), nifS_2 (NCTC10568_01407).
* Hydrogen selenide => Selenophosphoric acid. ATP + Hydrogen selenide + H2O <=> AMP + Selenophosphoric acid + Orthophosphate (R03595, EC 2.7.9.3). Catalysed by selenide, water dikinase: selD (NCTC10568_01196).
* L-Seryl-tRNA(Sec) + Selenophosphoric acid => L-Selenocysteinyl-tRNA(Sec). L-Seryl-tRNA(Sec) + Selenophosphoric acid <=> L-Selenocysteinyl-tRNA(Sec) + Orthophosphate (R08219, EC 2.9.1.1). Catalysed by L-seryl-tRNA(Ser) seleniumtransferase: selA (NCTC10568_01918).
* Selenate => Adenylyl selenate. ATP + Selenate <=> Diphosphate + Adenylyl selenate (R04929, EC 2.7.7.4). Catalysed by sulfate adenylyltransferase subunit 1: cysN (NCTC10568_02230); sulfate adenylyltransferase subunit 2: cysD (NCTC10568_02231).
* L-Selenocysteine => L-Selenocystathionine. O-Phosphorylhomoserine + L-Selenocysteine <=> L-Selenocystathionine + Orthophosphate (R04944, EC 2.5.1.48). Catalysed by cystathionine gamma-synthase: metB (NCTC10568_00757).
* L-Selenocystathionine => Selenohomocysteine. L-Selenocystathionine + H2O <=> Selenohomocysteine + Ammonia + Pyruvate (R04941, EC 4.4.1.13). Catalysed by cysteine-S-conjugate beta-lyase: metC1 (NCTC10568_01203).
* Selenohomocysteine => L-Selenomethionine. Selenohomocysteine + 5-Methyltetrahydropteroyltri-L-glutamate <=> L-Selenomethionine + Tetrahydropteroyltri-L-glutamate (R09365, EC 2.1.1.14). Catalysed by 5-methyltetrahydropteroyltriglutamate--homocysteine methyltransferase: metE_3 (NCTC10568_01444), metE_4 (NCTC10568_01445).
* L-Selenomethionine => Selenomethionyl-tRNA(Met). ATP + L-Selenomethionine + tRNA(Met) <=> AMP + Diphosphate + Selenomethionyl-tRNA(Met) (R04773, EC 6.1.1.10). Catalysed by methionyl-tRNA synthetase: metG (NCTC10568_01171).
* L-Selenocysteine => L-Selenocystathionine. O-Succinyl-L-homoserine + L-Selenocysteine <=> L-Selenocystathionine + Succinate (R04946, EC 2.5.1.48). Catalysed by cystathionine gamma-synthase: metB.
* Selenate => Selenite. Selenite + H2O + Ferricytochrome c <=> Selenate + Ferrocytochrome c (R07229, EC 1.97.1.9). Catalysed by Tat-targeted selenate reductase subunit YnfE: dmsA (NCTC10568_02039).
* Selenite => Hydrogen selenide. Hydrogen selenide + 3 NADP+ + 3 H2O <=> Selenite + 3 NADPH + 5 H+ (R03596, EC 1.8.1.9). Catalysed by thioredoxin reductase (NADPH): trxB (NCTC10568_00094).
* Methylselenic acid => Methaneselenol. 2 NADPH + 2 H+ + Methylselenic acid <=> 2 NADP+ + 2 H2O + Methaneselenol (R09372, EC 1.8.1.9). Catalysed by thioredoxin reductase (NADPH): trxB.
